Pathway: alpha-Linolenic acid metabolism - Janthinobacterium svalbardensis
KEGG pathway jsv00592
Organism: Janthinobacterium svalbardensis (Prokaryotes > Bacteria > Betaproteobacteria > Janthinobacterium)
Genes are placed on KEGG's reference pathway by orthology. The organism may not use every step.
Class: Metabolism > Lipid metabolism

## Reactions
  3-Oxo-OPC8-CoA => OPC6-CoA. OPC6-CoA + Acetyl-CoA <=> CoA + 3-Oxo-OPC8-CoA (R07891, EC 2.3.1.16). Catalysed by acetyl-CoA acyltransferase: CNX70_03835, CNX70_16215.
  3-Oxo-OPC6-CoA => OPC4-CoA. OPC4-CoA + Acetyl-CoA <=> CoA + 3-Oxo-OPC6-CoA (R07895, EC 2.3.1.16). Catalysed by acetyl-CoA acyltransferase: CNX70_03835, CNX70_16215.
  3-Oxo-OPC4-CoA => (+)-7-Isojasmonic acid CoA. (+)-7-Isojasmonic acid CoA + Acetyl-CoA <=> CoA + 3-Oxo-OPC4-CoA (R07899, EC 2.3.1.16). Catalysed by acetyl-CoA acyltransferase: CNX70_03835, CNX70_16215.
  Phosphatidylcholine => (9Z,12Z,15Z)-Octadecatrienoic acid. Phosphatidylcholine + H2O <=> 1-Acyl-sn-glycero-3-phosphocholine + (9Z,12Z,15Z)-Octadecatrienoic acid (R07859, EC 3.1.1.4). Catalysed by phospholipase A1/A2: CNX70_16095.
  Phosphatidylcholine => (9Z,12Z,15Z)-Octadecatrienoic acid. Phosphatidylcholine + H2O <=> 2-Acyl-sn-glycero-3-phosphocholine + (9Z,12Z,15Z)-Octadecatrienoic acid (R07860, EC 3.1.1.32). Catalysed by phospholipase A1/A2: CNX70_16095; cGAMP-activated phospholipase: CNX70_18685.
